MapMan bin: Vesicle trafficking > post-Golgi trafficking > target membrane fusion > membrane fusion complexes > Qc-type SNARE components > Bs14-group component
Species: Magnolia biondii
Database: MapMan bin assignment (PLAZA 5.0)
Identifier: 22.3.5.1.4.4
Parent bin: Vesicle trafficking > post-Golgi trafficking > target membrane fusion > membrane fusion complexes > Qc-type SNARE components

Genes assigned to this bin (2):
- MBI17_g17501_MAGBIO
- MBI18_g20354_MAGBIO
